DNA replication - Ruminococcus champanellensis
KEGG pathway rch03030
Organism: Ruminococcus champanellensis (Prokaryotes > Bacteria > Clostridia > Ruminococcus)
Genes are placed on KEGG's reference pathway by orthology. The organism may not use every step.
Only part of this genome's gene assignments is listed here.
Class: Genetic Information Processing > Replication and repair

A complex network of interacting proteins and enzymes is required for DNA replication. Generally, DNA replication follows a multistep enzymatic pathway. At the DNA replication fork, a DNA helicase (DnaB or MCM complex) precedes the DNA synthetic machinery and unwinds the duplex parental DNA in cooperation with the SSB or RPA. On the leading strand, replication occurs continuously in a 5 to 3 direction, whereas on the lagging strand, DNA replication occurs discontinuously by synthesis and joining of short Okazaki fragments. In prokaryotes, the leading strand replication apparatus consists of a DNA polymerase (pol III core), a sliding clamp (beta), and a clamp loader (gamma delta complex). The DNA primase (DnaG) is needed to form RNA primers. Normally, during replication of the lagging-strand DNA template, an RNA primer is removed either by an RNase H or by the 5 to 3 exonuclease activity of DNA pol I, and the DNA ligase joins the Okazaki fragments. In eukaryotes, three DNA polymerases (alpha, delta, and epsilon) have been identified. DNA primase forms a permanent complex with DNA polymerase alpha. PCNA and RFC function as a clamp and a clamp loader. FEN 1 and RNase H1 remove the RNA from the Okazaki fragments and DNA ligase I joins the DNA.

Genes:
  RUM_19790: DNA ligase (NAD+) [K01972; EC 6.5.1.2]
  RUM_07780: replicative DNA helicase [K02314; EC 5.6.2.3]
  RUM_00580: DNA primase [K02316; EC 2.7.7.101]
  RUM_03430: DNA polymerase I [K02335; EC 2.7.7.7]
  RUM_16680: DNA polymerase III subunit alpha [K02337; EC 2.7.7.7]
  RUM_02760: DNA polymerase III subunit beta [K02338; EC 2.7.7.7]
  RUM_11250: DNA polymerase III subunit delta [K02340; EC 2.7.7.7]
  RUM_22800: DNA polymerase III subunit delta' [K02341; EC 2.7.7.7]
  RUM_20350: DNA polymerase III subunit epsilon [K02342; EC 2.7.7.7]
  RUM_22420: DNA polymerase III subunit gamma/tau [K02343; EC 2.7.7.7]
  RUM_03270: ribonuclease HI [K03469; EC 3.1.26.4]
  RUM_08560: ribonuclease HII [K03470; EC 3.1.26.4]
  RUM_19660: DNA polymerase III subunit alpha, Gram-positive type [K03763; EC 2.7.7.7]
